Pathway: Citrate cycle (TCA cycle) - Empedobacter brevis
KEGG pathway ebv00020
Organism: Empedobacter brevis (Prokaryotes > Bacteria > Bacteroidota > Empedobacter)
The steps and any description are KEGG's general ones. This genome's genes are matched to them by orthology.
Class: Metabolism > Carbohydrate metabolism

The citrate cycle (TCA cycle, Krebs cycle) is an important aerobic pathway for the final steps of the oxidation of carbohydrates and fatty acids. The cycle starts with acetyl-CoA, the activated form of acetate, derived from glycolysis and pyruvate oxidation for carbohydrates and from beta oxidation of fatty acids. The two-carbon acetyl group in acetyl-CoA is transferred to the four-carbon compound of oxaloacetate to form the six-carbon compound of citrate. In a series of reactions two carbons in citrate are oxidized to CO2 and the reaction pathway supplies NADH for use in the oxidative phosphorylation and other metabolic processes. The pathway also supplies important precursor metabolites including 2-oxoglutarate. At the end of the cycle the remaining four-carbon part is transformed back to oxaloacetate. According to the genome sequence data, many organisms seem to lack genes for the full cycle, but contain genes for specific segments.

## Citrate cycle (TCA cycle, Krebs cycle) (module M00009, complete in this genome)
(1) Acetyl-CoA + Oxaloacetate <=> Citrate. Citrate + CoA <=> Acetyl-CoA + H2O + Oxaloacetate (R00351, EC 2.3.3.1). Catalysed by citrate synthase: F0358_01065.
(2) Citrate <=> Isocitrate. Citrate <=> cis-Aconitate + H2O (R01325, EC 4.2.1.3). Catalysed by aconitate hydratase 2 / 2-methylisocitrate dehydratase: F0358_03580; aconitate hydratase A / 2-methylisocitrate dehydratase: F0358_03575. Then: Isocitrate <=> cis-Aconitate + H2O (R01900, EC 4.2.1.3). Catalysed by aconitate hydratase 2 / 2-methylisocitrate dehydratase: F0358_03580; aconitate hydratase A / 2-methylisocitrate dehydratase: F0358_03575. Alternatively: Citrate <=> Isocitrate (R01324, EC 4.2.1.3). Catalysed by aconitate hydratase 2 / 2-methylisocitrate dehydratase: F0358_03580; aconitate hydratase A / 2-methylisocitrate dehydratase: F0358_03575.
(3) Isocitrate => 2-Oxoglutarate. Isocitrate + NADP+ <=> Oxalosuccinate + NADPH + H+ (R01899, EC 1.1.1.42). Catalysed by isocitrate dehydrogenase: F0358_06040. Then: Oxalosuccinate <=> 2-Oxoglutarate + CO2 (R00268, EC 1.1.1.42). Catalysed by isocitrate dehydrogenase: F0358_06040. Alternatively: Isocitrate + NADP+ <=> 2-Oxoglutarate + CO2 + NADPH + H+ (R00267, EC 1.1.1.42). Catalysed by isocitrate dehydrogenase: F0358_06040.
(4) 2-Oxoglutarate + Enzyme N6-(lipoyl)lysine => [Dihydrolipoyllysine-residue succinyltransferase] S-succinyldihydrolipoyllysine. 2-Oxoglutarate + Thiamin diphosphate <=> 3-Carboxy-1-hydroxypropyl-ThPP + CO2 (R00621, EC 1.2.4.2). Catalysed by 2-oxoglutarate dehydrogenase E1 component: F0358_00020. Then: 3-Carboxy-1-hydroxypropyl-ThPP + Enzyme N6-(lipoyl)lysine <=> [Dihydrolipoyllysine-residue succinyltransferase] S-succinyldihydrolipoyllysine + Thiamin diphosphate (R03316, EC 1.2.4.2). Catalysed by 2-oxoglutarate dehydrogenase E1 component: F0358_00020. Alternatively: 2-Oxoglutarate + Enzyme N6-(lipoyl)lysine <=> [Dihydrolipoyllysine-residue succinyltransferase] S-succinyldihydrolipoyllysine + CO2 (R01700, EC 1.2.4.2). Catalysed by 2-oxoglutarate dehydrogenase E1 component: F0358_00020.
(5) [Dihydrolipoyllysine-residue succinyltransferase] S-succinyldihydrolipoyllysine <=> Succinyl-CoA + Enzyme N6-(dihydrolipoyl)lysine. Succinyl-CoA + Enzyme N6-(dihydrolipoyl)lysine <=> CoA + [Dihydrolipoyllysine-residue succinyltransferase] S-succinyldihydrolipoyllysine (R02570, EC 2.3.1.61). Catalysed by 2-oxoglutarate dehydrogenase E2 component (dihydrolipoamide succinyltransferase): odhB (F0358_00015), F0358_02500, F0358_13595.
(6) Enzyme N6-(dihydrolipoyl)lysine <=> Enzyme N6-(lipoyl)lysine. Enzyme N6-(dihydrolipoyl)lysine + NAD+ <=> Enzyme N6-(lipoyl)lysine + NADH + H+ (R07618, EC 1.8.1.4). Catalysed by dihydrolipoyl dehydrogenase: lpdA (F0358_11940), lpdA (F0358_14350).
(7) Succinyl-CoA <=> Succinate. ATP + Succinate + CoA <=> ADP + Orthophosphate + Succinyl-CoA (R00405, EC 6.2.1.5). Catalysed by succinyl-CoA synthetase alpha subunit: sucD (F0358_00110); succinyl-CoA synthetase beta subunit: sucC (F0358_02270). Alternatively: Succinyl-CoA + Acetate <=> Acetyl-CoA + Succinate (R10343, EC 2.8.3.18). Catalysed by succinyl-CoA:acetate CoA-transferase: F0358_00075.
(8) Succinate <=> Fumarate. Quinone + Succinate <=> Hydroquinone + Fumarate (R02164, EC 1.3.5.1). Catalysed by succinate dehydrogenase flavoprotein subunit: F0358_16150; succinate dehydrogenase iron-sulfur subunit: F0358_16145; succinate dehydrogenase cytochrome b subunit: F0358_16155.
(9) Fumarate <=> (S)-Malate. (S)-Malate <=> Fumarate + H2O (R01082, EC 4.2.1.2). Catalysed by fumarate hydratase, class II: fumC (F0358_12745).
(10) (S)-Malate => Oxaloacetate. (S)-Malate + Quinone <=> Oxaloacetate + Hydroquinone (R00361, EC 1.1.5.4). Catalysed by malate dehydrogenase (quinone): mqo (F0358_07570).

## Pyruvate oxidation, pyruvate => acetyl-CoA (module M00307, complete in this genome)
(1) Pyruvate + Thiamin diphosphate => 2-(alpha-Hydroxyethyl)thiamine diphosphate. Pyruvate + Thiamin diphosphate <=> 2-(alpha-Hydroxyethyl)thiamine diphosphate + CO2 (R00014, EC 1.2.4.1). Catalysed by pyruvate dehydrogenase E1 component subunit alpha: pdhA (F0358_01690); pyruvate dehydrogenase E1 component subunit beta: F0358_05790.
(2) 2-(alpha-Hydroxyethyl)thiamine diphosphate + Enzyme N6-(lipoyl)lysine <=> [Dihydrolipoyllysine-residue acetyltransferase] S-acetyldihydrolipoyllysine + Thiamin diphosphate (R03270, EC 1.2.4.1). Catalysed by pyruvate dehydrogenase E1 component subunit alpha: pdhA; pyruvate dehydrogenase E1 component subunit beta: F0358_05790.
(3) [Dihydrolipoyllysine-residue acetyltransferase] S-acetyldihydrolipoyllysine <=> Acetyl-CoA + Enzyme N6-(dihydrolipoyl)lysine. Acetyl-CoA + Enzyme N6-(dihydrolipoyl)lysine <=> CoA + [Dihydrolipoyllysine-residue acetyltransferase] S-acetyldihydrolipoyllysine (R02569, EC 2.3.1.12). Catalysed by pyruvate dehydrogenase E2 component (dihydrolipoyllysine-residue acetyltransferase): F0358_01685.
  Alternative to steps 1-3: Pyruvate => Acetyl-CoA. Pyruvate + CoA + NAD+ <=> Acetyl-CoA + CO2 + NADH + H+ (R00209, EC 1.2.1.104). Catalysed by pyruvate dehydrogenase E1 component subunit alpha: pdhA; pyruvate dehydrogenase E1 component subunit beta: F0358_05790; dihydrolipoyl dehydrogenase: lpdA; pyruvate dehydrogenase E2 component (dihydrolipoyllysine-residue acetyltransferase): F0358_01685.
(4) Enzyme N6-(dihydrolipoyl)lysine <=> Enzyme N6-(lipoyl)lysine. Reaction R07618 (lpdA), as in step 6 of module M00009.

## Further reactions
  Oxaloacetate => Phosphoenolpyruvate. ATP + Oxaloacetate <=> ADP + Phosphoenolpyruvate + CO2 (R00341, EC 4.1.1.49). Catalysed by phosphoenolpyruvate carboxykinase (ATP): pckA (F0358_04280).

## Compounds on the reference map, across all species
Pyruvate; Acetyl-CoA; 2-Oxoglutarate; Oxaloacetate; Succinate; Thiamin diphosphate; Phosphoenolpyruvate; Succinyl-CoA; Fumarate; (S)-Malate; Citrate; Isocitrate; cis-Aconitate; 2-(alpha-Hydroxyethyl)thiamine diphosphate; Oxalosuccinate; 3-Carboxy-1-hydroxypropyl-ThPP; Enzyme N6-(lipoyl)lysine; Enzyme N6-(dihydrolipoyl)lysine; [Dihydrolipoyllysine-residue succinyltransferase] S-succinyldihydrolipoyllysine; [Dihydrolipoyllysine-residue acetyltransferase] S-acetyldihydrolipoyllysine

## Modules complete in this genome
  Citrate cycle, first carbon oxidation, oxaloacetate => 2-oxoglutarate (M00010)
  Citrate cycle, second carbon oxidation, 2-oxoglutarate => oxaloacetate (M00011)
  Gluconeogenesis, oxaloacetate => fructose-6P (M00003)
  Citrate cycle (TCA cycle, Krebs cycle) (M00009)
  Pyruvate oxidation, pyruvate => acetyl-CoA (M00307)

## Related pathways
  Glycolysis / Gluconeogenesis; Ascorbate and aldarate metabolism; Fatty acid biosynthesis; Fatty acid degradation; Oxidative phosphorylation; Arginine biosynthesis; Alanine, aspartate and glutamate metabolism; Valine, leucine and isoleucine degradation; Tyrosine metabolism; D-Amino acid metabolism; Glyoxylate and dicarboxylate metabolism
